7,8-dihydroneopterin triphosphate biosynthesis in Exiguobacterium chiriqhucha RW-2

Class: Cofactor biosynthesis. Proteins placed by automatic annotation (unreviewed entries).

Sub-pathway: 7,8-dihydroneopterin triphosphate from GTP
Step 1 of 1: GTP cyclohydrolase I (EC 3.5.4.16). Genes: folE2 (M467_09180, U1N095)
  GTP + H2O = 7,8-dihydroneopterin 3'-triphosphate + formate + H(+) [RHEA:17473]
